Lipid IV(A) biosynthesis in Sphingobacterium yanglingense

Class: Glycolipid biosynthesis. Proteins placed by automatic annotation (unreviewed entries).

Sub-pathway: lipid IV(A) from (3R)-3-hydroxytetradecanoyl-[acyl-carrier-protein] and UDP-N-acetyl-alpha-D-glucosamine
Step 2 of 6: UDP-3-O-acyl-N-acetylglucosamine deacetylase (EC 3.5.1.108); 3-hydroxyacyl-[acyl-carrier-protein] dehydratase (EC 4.2.1.59). Genes: lpxC (CLV99_3574, A0A4V3DDC6)
  a UDP-3-O-[(3R)-3-hydroxyacyl]-N-acetyl-alpha-D-glucosamine + H2O = a UDP-3-O-[(3R)-3-hydroxyacyl]-alpha-D-glucosamine + acetate [RHEA:67816]
  a (3R)-hydroxyacyl-[ACP] = a (2E)-enoyl-[ACP] + H2O [RHEA:13097]
Step 6 of 6: tetraacyldisaccharide 4'-kinase (EC 2.7.1.130). Genes: lpxK (CLV99_4655, A0A4R6W5I0)
  a lipid A disaccharide + ATP = a lipid IVA + ADP + H(+) [RHEA:67840]
